Organism: Methylocapsa D3K7, genome GCF_029855125.1 (Alphaproteobacteria); 4 of 12 orthologous groups of one pathway present.

- MenH, 2-succinyl-6-hydroxy-2,4-cyclohexadiene-1-carboxylate synthase (COG0596; EC 4.2.99.20): QEV83_RS09545 (WP_280127523.1, 290 aa), QEV83_RS10320 (WP_280127668.1, 306 aa), QEV83_RS11895 (WP_280127944.1, 292 aa), QEV83_RS14615 (WP_280128431.1, 302 aa), QEV83_RS15405 (WP_280128569.1, 263 aa), QEV83_RS19075 (WP_280129218.1, 255 aa)
- MenE/FadK, O-succinylbenzoic acid-CoA ligase (COG0318; EC 6.2.1.26): QEV83_RS00560 (WP_280129379.1, 506 aa), QEV83_RS00720 (WP_280129408.1, 628 aa), QEV83_RS01070 (WP_280129460.1, 496 aa), QEV83_RS03115 (WP_280129818.1, 4096 aa), QEV83_RS05470 (WP_280130976.1, 3310 aa), QEV83_RS15220 (WP_280128536.1, 592 aa)
- FadM, 1,4-dihydroxy-2-naphthoyl-CoA hydrolase (COG0824; EC 3.1.2.28): QEV83_RS05385 (WP_280130208.1, 156 aa)
- MtnN, Futalosine hydrolase (COG0775; EC 3.2.2.26): QEV83_RS07960 (WP_280130668.1, 244 aa)
Not found in this genome: MenF (COG1169), MenD (COG1165), MenC (COG1441), MenB (COG0447), MenA (COG1575), MqnA (COG1427), Add (COG1816), MqnD (COG2107)

Pathway or system: Menaquinone biosynthesis.
